Pathway: Arginine biosynthesis - Myotis davidii (David's myotis)
KEGG pathway myd00220
Organism: Myotis davidii (David's myotis) (Eukaryotes > Animals > Mammals > Chiroptera)
Projected from a reference pathway through KEGG orthologs, so not all of it need apply to this organism.
Class: Metabolism > Amino acid metabolism

## Urea cycle (module M00029, complete in this genome)
Step 1: Ammonia => Carbamoyl phosphate. 2 ATP + Ammonia + CO2 + H2O <=> 2 ADP + Orthophosphate + Carbamoyl phosphate (R00149, EC 6.3.4.16). Catalysed by carbamoyl-phosphate synthase (ammonia): CPS1 (102756563).
Step 2: Carbamoyl phosphate + L-Ornithine => L-Citrulline. Carbamoyl phosphate + L-Ornithine <=> Orthophosphate + L-Citrulline (R01398, EC 2.1.3.3). Catalysed by ornithine carbamoyltransferase: OTC (102765515).
Step 3: L-Citrulline + L-Aspartate => N-(L-Arginino)succinate. ATP + L-Citrulline + L-Aspartate <=> AMP + Diphosphate + N-(L-Arginino)succinate (R01954, EC 6.3.4.5). Catalysed by argininosuccinate synthase: ASS1 (102764403).
Step 4: N-(L-Arginino)succinate => L-Arginine + Fumarate. N-(L-Arginino)succinate <=> Fumarate + L-Arginine (R01086, EC 4.3.2.1). Catalysed by argininosuccinate lyase: ASL (102754277).
Step 5: L-Arginine => L-Ornithine + Urea. L-Arginine + H2O <=> L-Ornithine + Urea (R00551, EC 3.5.3.1). Catalysed by arginase: ARG1 (102757784), ARG2 (102765592).

## Ornithine-ammonia cycle (module M00978, partly present)
Step 1: Ammonia => L-Glutamine. ATP + L-Glutamate + Ammonia <=> ADP + Orthophosphate + L-Glutamine (R00253, EC 6.3.1.2). Catalysed by glutamine synthetase: GLUL (102754853).
Step 2: L-Glutamine => Carbamoyl phosphate. 2 ATP + L-Glutamine + HCO3- + H2O <=> 2 ADP + Orthophosphate + L-Glutamate + Carbamoyl phosphate (R00575, EC 6.3.5.5). Catalysed by carbamoyl-phosphate synthase / aspartate carbamoyltransferase / dihydroorotase: CAD (102767883).
Step 3: Carbamoyl phosphate => L-Citrulline. Reaction R01398 (OTC), as in step 2 of module M00029.
Step 4: L-Citrulline => N-(L-Arginino)succinate. Reaction R01954 (ASS1), as in step 3 of module M00029.
Step 5: N-(L-Arginino)succinate => L-Arginine. Reaction R01086 (ASL), as in step 4 of module M00029.
Step 6: L-Arginine => CO2 + Ammonia. Reaction R13308. No gene is listed for this step.

## Further reactions
- L-Glutamate => N-Acetyl-L-glutamate. Acetyl-CoA + L-Glutamate <=> CoA + N-Acetyl-L-glutamate (R00259, EC 2.3.1.1). Catalysed by N-acetylglutamate synthase: NAGS (102751953).
- N-Acetylornithine => L-Ornithine. N-Acetylornithine + H2O <=> Acetate + L-Ornithine (R00669, EC 3.5.1.14). Catalysed by aminoacylase: ACY1 (102753333).
- L-Glutamate <=> Ammonia. L-Glutamate + NAD+ + H2O <=> 2-Oxoglutarate + Ammonia + NADH + H+ (R00243, EC 1.4.1.3). Catalysed by glutamate dehydrogenase (NAD(P)+): GLUD1 (102773551).
- L-Glutamate <=> Ammonia. L-Glutamate + NADP+ + H2O <=> 2-Oxoglutarate + Ammonia + NADPH + H+ (R00248, EC 1.4.1.3). Catalysed by glutamate dehydrogenase (NAD(P)+): GLUD1.
- L-Arginine <=> L-Citrulline. 2 L-Arginine + 4 Oxygen + 3 NADPH + 3 H+ <=> 2 Nitric oxide + 2 L-Citrulline + 3 NADP+ + 4 H2O (R00557, EC 1.14.13.39). Catalysed by nitric-oxide synthase, brain: NOS1 (102763635); nitric-oxide synthase, inducible: NOS2 (102768087); nitric-oxide synthase, endothelial: NOS3 (102764374).
- L-Glutamine => Ammonia. L-Glutamine + H2O <=> L-Glutamate + Ammonia (R00256, EC 3.5.1.2, 6.3.5.5). Catalysed by glutaminase: GLS2 (102767571), GLS (102767787); carbamoyl-phosphate synthase / aspartate carbamoyltransferase / dihydroorotase: CAD.
- 2-Oxoglutarate => L-Glutamate. L-Alanine + 2-Oxoglutarate <=> Pyruvate + L-Glutamate (R00258, EC 2.6.1.2). Catalysed by alanine transaminase: GPT (102766483), GPT2 (102774968).
- 2-Oxoglutarate => L-Glutamate. L-Aspartate + 2-Oxoglutarate <=> Oxaloacetate + L-Glutamate (R00355, EC 2.6.1.1). Catalysed by aspartate aminotransferase, cytoplasmic: GOT1L1 (102758930), GOT1 (102763852); aspartate aminotransferase, mitochondrial: GOT2 (102771748).

## Modules complete in this genome
- Urea cycle (M00029)
- Arginine biosynthesis, ornithine => arginine (M00844)
